PRPP biosynthesis I

Organism: Gossypium raimondii
Source: Plant Reactome R-GRA-1119278

Inferred computationally, by protein orthology, from the curated rice pathway; names of forms and residue numbers follow that pathway's proteins.

Parent pathway: Nucleotide metabolism

Steps:

(1) ribose-phosphate diphosphokinase
ATP + R5P => AMP + PRPP
Location: cytosol
Enzyme or catalyst: ribose phosphate diphosphokinase, ribose phosphate diphosphokinase activity (EC 2.7.6.1)
Where:
  R5P = D-ribofuranose 5-phosphate(2-)
  PRPP = 5-O-phosphonato-alpha-D-ribofuranosyl diphosphate(5-)
  ribose phosphate diphosphokinase = any of LOC105780417, LOC105779817, LOC105780563

Participating genes (3): LOC105779817, LOC105780417, LOC105780563